# Nutrient uptake > metal homeostasis > iron > chelation-based strategy uptake > phytosiderophore biosynthesis

Organism: Erigeron canadensis
Source: MapMan bin assignment (PLAZA 5.0)

Nutrient uptake > metal homeostasis > iron > chelation-based strategy uptake > phytosiderophore biosynthesis > nicotianamine synthase (3):
ECA236G2543, ECA236G4808, ECA234G2747

Identifier: 25.4.2.2.1
Parent bin: Nutrient uptake > metal homeostasis > iron > chelation-based strategy uptake
Child terms with annotated genes: Nutrient uptake > metal homeostasis > iron > chelation-based strategy uptake > phytosiderophore biosynthesis > nicotianamine synthase (3)
